# Lysine degradation - Chryseobacterium gotjawalense
KEGG pathway chrc00310
Organism: Chryseobacterium gotjawalense (Prokaryotes > Bacteria > Bacteroidota > Chryseobacterium)
The steps and any description are KEGG's general ones. This genome's genes are matched to them by orthology.
Class: Metabolism > Amino acid metabolism

## Reactions
5-Oxopentanoate <=> Glutarate. 5-Oxopentanoate + NAD+ + H2O <=> Glutarate + NADH + H+ (R02401, EC 1.2.1.20). Catalysed by succinate-semialdehyde dehydrogenase / glutarate-semialdehyde dehydrogenase: QGN23_12995.
Glutaryl-CoA => Crotonoyl-CoA. Glutaryl-CoA + Electron-transferring flavoprotein <=> Crotonoyl-CoA + Reduced electron-transferring flavoprotein + CO2 (R02488, EC 1.3.8.6). Catalysed by glutaryl-CoA dehydrogenase: QGN23_02685.
Acetoacetyl-CoA => Acetyl-CoA. 2 Acetyl-CoA <=> CoA + Acetoacetyl-CoA (R00238, EC 2.3.1.9). Catalysed by acetyl-CoA C-acetyltransferase: QGN23_03550.
L-Lysine <=> D-Lysine (R00460, EC 5.1.1.10). Catalysed by amino-acid racemase: QGN23_09990.
L-2-Aminoadipate 6-semialdehyde <=> L-2-Aminoadipate (R13037). Catalysed by L-aminoadipate-semialdehyde dehydrogenase: QGN23_05385.
[Dihydrolipoyllysine-residue succinyltransferase] S-glutaryldihydrolipoyllysine => Glutaryl-CoA. Glutaryl-CoA + Enzyme N6-(dihydrolipoyl)lysine <=> CoA + [Dihydrolipoyllysine-residue succinyltransferase] S-glutaryldihydrolipoyllysine (R02571, EC 2.3.1.61). Catalysed by 2-oxoglutarate dehydrogenase E2 component (dihydrolipoamide succinyltransferase): QGN23_01925, odhB (QGN23_05090).
Enzyme N6-(dihydrolipoyl)lysine => Enzyme N6-(lipoyl)lysine. Enzyme N6-(dihydrolipoyl)lysine + NAD+ <=> Enzyme N6-(lipoyl)lysine + NADH + H+ (R07618, EC 1.8.1.4). Catalysed by dihydrolipoyl dehydrogenase: lpdA (QGN23_03275), lpdA (QGN23_05345).
4-Trimethylammoniobutanal => 4-Trimethylammoniobutanoate. 4-Trimethylammoniobutanal + NAD+ + H2O <=> 4-Trimethylammoniobutanoate + NADH + H+ (R03283, EC 1.2.1.3). Catalysed by aldehyde dehydrogenase (NAD+): QGN23_05045, QGN23_06765.

## Compounds on the reference map, across all species
Acetyl-CoA; 2-Oxoglutarate; Glycine; Succinate; L-Lysine; Thiamin diphosphate; Butanoyl-CoA; Acetoacetate; 2-Oxoadipate; Acetoacetyl-CoA; L-Pipecolate; 5-Aminopentanoate; N6-(L-1,3-Dicarboxypropyl)-L-lysine; (S)-2,3,4,5-Tetrahydropyridine-2-carboxylate; Carnitine; Glutarate; Glutaryl-CoA; D-Lysine; Crotonoyl-CoA; L-2-Aminoadipate; 5-Aminopentanamide; (R)-2-Hydroxyglutarate; (3S)-3,6-Diaminohexanoate; (S)-3-Hydroxybutanoyl-CoA; 4-Trimethylammoniobutanal; 4-Trimethylammoniobutanoate; (3S,5S)-3,5-Diaminohexanoate; Procollagen 5-hydroxy-L-lysine; (3S)-3-Hydroxy-N6,N6,N6-trimethyl-L-lysine; Cadaverine; Protein lysine; N6-Acetyl-L-lysine; 5-Acetamidopentanoate; (S)-2-Hydroxyglutarate; 6-Amino-2-oxohexanoate; 5-Oxopentanoate; 5-Phosphooxy-L-lysine; (S)-5-Amino-3-oxohexanoic acid; N6,N6,N6-Trimethyl-L-lysine; D-Lysopine; L-2-Aminoadipate 6-semialdehyde; Delta1-Piperideine-2-carboxylate; 5-(D-Galactosyloxy)-L-lysine-procollagen; (2R,5S)-2,5-Diaminohexanoate; L-3-Aminobutyryl-CoA; Protein N6-methyl-L-lysine; Protein N6,N6-dimethyl-L-lysine; Protein N6,N6,N6-trimethyl-L-lysine; 6-Acetamido-2-oxohexanoate; 2-Amino-5-oxohexanoate; [Dihydrolipoyllysine-residue succinyltransferase] S-glutaryldihydrolipoyllysine; 5-Aminopentanal; Enzyme N6-(lipoyl)lysine; Enzyme N6-(dihydrolipoyl)lysine; L-Hydroxylysine; 4-Carboxy-1-hydroxybutyryl-ThPP

## Related pathways
Citrate cycle (TCA cycle); Lysine biosynthesis; Biotin metabolism
